A KEGG organism pathway
Organism: Lacticaseibacillus zeae (Prokaryotes > Bacteria > Bacilli > Lacticaseibacillus)
Derived from the reference map by orthology, which does not show that the pathway is active here.

## Reaction sequence 1
1) Acetyl-[acyl-carrier protein] + Malonyl-[acyl-carrier protein] => Acetoacetyl-[acp]. Acetyl-[acyl-carrier protein] + Malonyl-[acyl-carrier protein] <=> Acetoacetyl-[acp] + CO2 + Acyl-carrier protein (R04355, EC 2.3.1.179). Catalysed by 3-oxoacyl-[acyl-carrier-protein] synthase II: fabF (KG087_09880).
2) Acetoacetyl-[acp] <=> (3R)-3-Hydroxybutanoyl-[acyl-carrier protein]. (3R)-3-Hydroxybutanoyl-[acyl-carrier protein] + NADP+ <=> Acetoacetyl-[acp] + NADPH + H+ (R04533, EC 1.1.1.100). Catalysed by 3-oxoacyl-[acyl-carrier protein] reductase: KG087_04335, KG087_09595, KG087_09885.
3) (3R)-3-Hydroxybutanoyl-[acyl-carrier protein] <=> But-2-enoyl-[acyl-carrier protein]. (3R)-3-Hydroxybutanoyl-[acyl-carrier protein] <=> But-2-enoyl-[acyl-carrier protein] + H2O (R04428, EC 4.2.1.59). Catalysed by 3-hydroxyacyl-[acyl-carrier-protein] dehydratase: fabZ (KG087_09870), KG087_09915.
4) But-2-enoyl-[acyl-carrier protein] <=> Butyryl-[acp]. Butyryl-[acp] + NAD+ <=> But-2-enoyl-[acyl-carrier protein] + NADH + H+ (R04429, EC 1.3.1.9). Catalysed by enoyl-[acyl-carrier protein] reductase II: KG087_09895.
5) Butyryl-[acp] + Malonyl-[acyl-carrier protein] => 3-Oxohexanoyl-[acp]. Butyryl-[acp] + Malonyl-[acyl-carrier protein] <=> 3-Oxohexanoyl-[acp] + CO2 + Acyl-carrier protein (R04952, EC 2.3.1.179). Catalysed by 3-oxoacyl-[acyl-carrier-protein] synthase II: fabF.
6) 3-Oxohexanoyl-[acp] <=> (3R)-3-Hydroxyhexanoyl-[acyl-carrier protein]. (3R)-3-Hydroxyhexanoyl-[acyl-carrier protein] + NADP+ <=> 3-Oxohexanoyl-[acp] + NADPH + H+ (R04953, EC 1.1.1.100). Catalysed by 3-oxoacyl-[acyl-carrier protein] reductase: KG087_04335, KG087_09595, KG087_09885.
7) (3R)-3-Hydroxyhexanoyl-[acyl-carrier protein] <=> trans-Hex-2-enoyl-[acp]. (3R)-3-Hydroxyhexanoyl-[acyl-carrier protein] <=> trans-Hex-2-enoyl-[acp] + H2O (R04954, EC 4.2.1.59). Catalysed by 3-hydroxyacyl-[acyl-carrier-protein] dehydratase: fabZ, KG087_09915.
8) trans-Hex-2-enoyl-[acp] <=> Hexanoyl-[acp]. Hexanoyl-[acp] + NAD+ <=> trans-Hex-2-enoyl-[acp] + NADH + H+ (R04955, EC 1.3.1.9). Catalysed by enoyl-[acyl-carrier protein] reductase II: KG087_09895.
9) Hexanoyl-[acp] + Malonyl-[acyl-carrier protein] => 3-Oxooctanoyl-[acp]. Hexanoyl-[acp] + Malonyl-[acyl-carrier protein] <=> 3-Oxooctanoyl-[acp] + CO2 + Acyl-carrier protein (R04957, EC 2.3.1.179). Catalysed by 3-oxoacyl-[acyl-carrier-protein] synthase II: fabF.
10) 3-Oxooctanoyl-[acp] <=> (3R)-3-Hydroxyoctanoyl-[acyl-carrier protein]. (3R)-3-Hydroxyoctanoyl-[acyl-carrier protein] + NADP+ <=> 3-Oxooctanoyl-[acp] + NADPH + H+ (R04536, EC 1.1.1.100). Catalysed by 3-oxoacyl-[acyl-carrier protein] reductase: KG087_04335, KG087_09595, KG087_09885.
11) (3R)-3-Hydroxyoctanoyl-[acyl-carrier protein] <=> trans-Oct-2-enoyl-[acp]. (3R)-3-Hydroxyoctanoyl-[acyl-carrier protein] <=> trans-Oct-2-enoyl-[acp] + H2O (R04537, EC 4.2.1.59). Catalysed by 3-hydroxyacyl-[acyl-carrier-protein] dehydratase: fabZ, KG087_09915.
12) trans-Oct-2-enoyl-[acp] <=> Octanoyl-[acp]. Octanoyl-[acp] + NAD+ <=> trans-Oct-2-enoyl-[acp] + NADH + H+ (R04958, EC 1.3.1.9). Catalysed by enoyl-[acyl-carrier protein] reductase II: KG087_09895.
13) Octanoyl-[acp] + Malonyl-[acyl-carrier protein] => 3-Oxodecanoyl-[acp]. Octanoyl-[acp] + Malonyl-[acyl-carrier protein] <=> 3-Oxodecanoyl-[acp] + CO2 + Acyl-carrier protein (R04960, EC 2.3.1.179). Catalysed by 3-oxoacyl-[acyl-carrier-protein] synthase II: fabF.
14) 3-Oxodecanoyl-[acp] <=> (3R)-3-Hydroxydecanoyl-[acyl-carrier protein]. (3R)-3-Hydroxydecanoyl-[acyl-carrier protein] + NADP+ <=> 3-Oxodecanoyl-[acp] + NADPH (R04534, EC 1.1.1.100). Catalysed by 3-oxoacyl-[acyl-carrier protein] reductase: KG087_04335, KG087_09595, KG087_09885.
15) (3R)-3-Hydroxydecanoyl-[acyl-carrier protein] <=> trans-Dec-2-enoyl-[acp]. (3R)-3-Hydroxydecanoyl-[acyl-carrier protein] <=> trans-Dec-2-enoyl-[acp] + H2O (R04535, EC 4.2.1.59). Catalysed by 3-hydroxyacyl-[acyl-carrier-protein] dehydratase: fabZ, KG087_09915.
16) trans-Dec-2-enoyl-[acp] <=> Decanoyl-[acp]. Decanoyl-[acp] + NAD+ <=> trans-Dec-2-enoyl-[acp] + NADH + H+ (R04961, EC 1.3.1.9). Catalysed by enoyl-[acyl-carrier protein] reductase II: KG087_09895.
17) Decanoyl-[acp] + Malonyl-[acyl-carrier protein] => 3-Oxododecanoyl-[acp]. Decanoyl-[acp] + Malonyl-[acyl-carrier protein] <=> 3-Oxododecanoyl-[acp] + CO2 + Acyl-carrier protein (R04963, EC 2.3.1.179). Catalysed by 3-oxoacyl-[acyl-carrier-protein] synthase II: fabF.
18) 3-Oxododecanoyl-[acp] <=> (3R)-3-Hydroxydodecanoyl-[acyl-carrier protein]. (3R)-3-Hydroxydodecanoyl-[acyl-carrier protein] + NADP+ <=> 3-Oxododecanoyl-[acp] + NADPH + H+ (R04964, EC 1.1.1.100). Catalysed by 3-oxoacyl-[acyl-carrier protein] reductase: KG087_04335, KG087_09595, KG087_09885.
19) (3R)-3-Hydroxydodecanoyl-[acyl-carrier protein] <=> trans-Dodec-2-enoyl-[acp]. (3R)-3-Hydroxydodecanoyl-[acyl-carrier protein] <=> trans-Dodec-2-enoyl-[acp] + H2O (R04965, EC 4.2.1.59). Catalysed by 3-hydroxyacyl-[acyl-carrier-protein] dehydratase: fabZ, KG087_09915.
20) trans-Dodec-2-enoyl-[acp] <=> Dodecanoyl-[acyl-carrier protein]. Dodecanoyl-[acyl-carrier protein] + NAD+ <=> trans-Dodec-2-enoyl-[acp] + NADH + H+ (R04724, EC 1.3.1.9). Catalysed by enoyl-[acyl-carrier protein] reductase II: KG087_09895.
21) Dodecanoyl-[acyl-carrier protein] + Malonyl-[acyl-carrier protein] => 3-Oxotetradecanoyl-[acp]. Dodecanoyl-[acyl-carrier protein] + Malonyl-[acyl-carrier protein] <=> 3-Oxotetradecanoyl-[acp] + CO2 + Acyl-carrier protein (R04726, EC 2.3.1.179). Catalysed by 3-oxoacyl-[acyl-carrier-protein] synthase II: fabF.
22) 3-Oxotetradecanoyl-[acp] <=> (3R)-3-Hydroxytetradecanoyl-[acyl-carrier protein]. (3R)-3-Hydroxytetradecanoyl-[acyl-carrier protein] + NADP+ <=> 3-Oxotetradecanoyl-[acp] + NADPH + H+ (R04566, EC 1.1.1.100). Catalysed by 3-oxoacyl-[acyl-carrier protein] reductase: KG087_04335, KG087_09595, KG087_09885.
23) (3R)-3-Hydroxytetradecanoyl-[acyl-carrier protein] <=> trans-Tetradec-2-enoyl-[acp]. (3R)-3-Hydroxytetradecanoyl-[acyl-carrier protein] <=> trans-Tetradec-2-enoyl-[acp] + H2O (R04568, EC 4.2.1.59). Catalysed by 3-hydroxyacyl-[acyl-carrier-protein] dehydratase: fabZ, KG087_09915.
24) trans-Tetradec-2-enoyl-[acp] <=> Tetradecanoyl-[acp]. Tetradecanoyl-[acp] + NAD+ <=> trans-Tetradec-2-enoyl-[acp] + NADH + H+ (R04966, EC 1.3.1.9). Catalysed by enoyl-[acyl-carrier protein] reductase II: KG087_09895.
25) Tetradecanoyl-[acp] + Malonyl-[acyl-carrier protein] => 3-Oxohexadecanoyl-[acp]. Tetradecanoyl-[acp] + Malonyl-[acyl-carrier protein] <=> 3-Oxohexadecanoyl-[acp] + CO2 + Acyl-carrier protein (R04968, EC 2.3.1.179). Catalysed by 3-oxoacyl-[acyl-carrier-protein] synthase II: fabF.
26) 3-Oxohexadecanoyl-[acp] <=> (3R)-3-Hydroxypalmitoyl-[acyl-carrier protein]. (3R)-3-Hydroxypalmitoyl-[acyl-carrier protein] + NADP+ <=> 3-Oxohexadecanoyl-[acp] + NADPH + H+ (R04543, EC 1.1.1.100). Catalysed by 3-oxoacyl-[acyl-carrier protein] reductase: KG087_04335, KG087_09595, KG087_09885.
27) (3R)-3-Hydroxypalmitoyl-[acyl-carrier protein] <=> trans-Hexadec-2-enoyl-[acp]. (3R)-3-Hydroxypalmitoyl-[acyl-carrier protein] <=> trans-Hexadec-2-enoyl-[acp] + H2O (R04544, EC 4.2.1.59). Catalysed by 3-hydroxyacyl-[acyl-carrier-protein] dehydratase: fabZ, KG087_09915.
28) trans-Hexadec-2-enoyl-[acp] <=> Hexadecanoyl-[acp]. Hexadecanoyl-[acp] + NAD+ <=> trans-Hexadec-2-enoyl-[acp] + NADH + H+ (R04969, EC 1.3.1.9). Catalysed by enoyl-[acyl-carrier protein] reductase II: KG087_09895.

## Reaction sequence 2 (genes listed for only part of it)
1) Acetyl-CoA <=> Malonyl-CoA. ATP + Acetyl-CoA + HCO3- <=> ADP + Orthophosphate + Malonyl-CoA (R00742, EC 6.4.1.2). Catalysed by acetyl-CoA carboxylase, biotin carboxylase subunit: KG087_09865; acetyl-CoA carboxylase carboxyl transferase subunit alpha: KG087_09855; acetyl-CoA carboxylase carboxyl transferase subunit beta: accD (KG087_09860); acetyl-CoA carboxylase biotin carboxyl carrier protein: accB (KG087_09875).
2) Malonyl-CoA => Malonyl-[acyl-carrier protein]. Malonyl-CoA + Acyl-carrier protein <=> CoA + Malonyl-[acyl-carrier protein] (R01626, EC 2.3.1.39). Catalysed by [acyl-carrier-protein] S-malonyltransferase: KG087_09890.
3) From the substrate of step 1: Acetyl-CoA => Acetyl-[acyl-carrier protein]. Reaction R01624. No gene is listed for this step.
4) Acetyl-[acyl-carrier protein] + Malonyl-[acyl-carrier protein] => Acetoacetyl-[acp]. Reaction R04355 (fabF), as in step 1 of reaction sequence 1.
- Alternative to steps 3-4: Acetyl-CoA + Malonyl-[acyl-carrier protein] => Acetoacetyl-[acp]. Acetyl-CoA + Malonyl-[acyl-carrier protein] <=> Acetoacetyl-[acp] + CoA + CO2 (R10707, EC 2.3.1.180). Catalysed by 3-oxoacyl-[acyl-carrier-protein] synthase III: KG087_09905.

## Further reactions
- Acyl-[acyl-carrier protein] + Malonyl-[acyl-carrier protein] => 3-Oxoacyl-[acyl-carrier protein]. Acyl-[acyl-carrier protein] + Malonyl-[acyl-carrier protein] <=> 3-Oxoacyl-[acyl-carrier protein] + CO2 + Acyl-carrier protein (R02768, EC 2.3.1.179). Catalysed by 3-oxoacyl-[acyl-carrier-protein] synthase II: fabF.
- 3-Oxoacyl-[acyl-carrier protein] <=> (3R)-3-Hydroxyacyl-[acyl-carrier protein]. (3R)-3-Hydroxyacyl-[acyl-carrier protein] + NADP+ <=> 3-Oxoacyl-[acyl-carrier protein] + NADPH + H+ (R02767, EC 1.1.1.100). Catalysed by 3-oxoacyl-[acyl-carrier protein] reductase: KG087_04335, KG087_09595, KG087_09885.
- (3R)-3-Hydroxyacyl-[acyl-carrier protein] <=> trans-2,3-Dehydroacyl-[acyl-carrier protein]. (3R)-3-Hydroxyacyl-[acyl-carrier protein] <=> trans-2,3-Dehydroacyl-[acyl-carrier protein] + H2O (R10208, EC 4.2.1.59). Catalysed by 3-hydroxyacyl-[acyl-carrier-protein] dehydratase: fabZ, KG087_09915.
- trans-2,3-Dehydroacyl-[acyl-carrier protein] <=> Acyl-[acyl-carrier protein]. Acyl-[acyl-carrier protein] + NAD+ <=> trans-2,3-Dehydroacyl-[acyl-carrier protein] + NADH + H+ (R01403, EC 1.3.1.9). Catalysed by enoyl-[acyl-carrier protein] reductase II: KG087_09895.
- Hexadecanoyl-[acp] + Malonyl-[acyl-carrier protein] => 3-Oxostearoyl-[acp]. Hexadecanoyl-[acp] + Malonyl-[acyl-carrier protein] <=> 3-Oxostearoyl-[acp] + Acyl-carrier protein + CO2 (R07762, EC 2.3.1.179). Catalysed by 3-oxoacyl-[acyl-carrier-protein] synthase II: fabF.
- 3-Oxostearoyl-[acp] <=> (3R)-3-Hydroxyoctadecanoyl-[acyl-carrier protein]. 3-Oxostearoyl-[acp] + NADPH + H+ <=> (3R)-3-Hydroxyoctadecanoyl-[acyl-carrier protein] + NADP+ (R07763, EC 1.1.1.100). Catalysed by 3-oxoacyl-[acyl-carrier protein] reductase: KG087_04335, KG087_09595, KG087_09885.
- (3R)-3-Hydroxyoctadecanoyl-[acyl-carrier protein] <=> (2E)-Octadecenoyl-[acp]. (3R)-3-Hydroxyoctadecanoyl-[acyl-carrier protein] <=> (2E)-Octadecenoyl-[acp] + H2O (R07764, EC 2.3.1.-, 4.2.1.-). Catalysed by 3-hydroxyacyl-[acyl-carrier-protein] dehydratase: fabZ, KG087_09915.
- (2E)-Octadecenoyl-[acp] <=> Octadecanoyl-[acyl-carrier protein]. (2E)-Octadecenoyl-[acp] + NADH + H+ <=> Octadecanoyl-[acyl-carrier protein] + NAD+ (R07765, EC 1.3.1.9). Catalysed by enoyl-[acyl-carrier protein] reductase II: KG087_09895.

## Other genes on the map
- acpP (KG087_07680): acyl carrier protein [K02078]
- KG087_09900: acyl carrier protein [K02078]

Name of this pathway: Fatty acid biosynthesis - Lacticaseibacillus zeae
KEGG pathway lze00061
Class: Metabolism > Lipid metabolism

## Modules complete in this genome
- Fatty acid biosynthesis, initiation (M00082)
- Fatty acid biosynthesis, elongation (M00083)
